Organism: Malurus elegans. Proteins placed by automatic annotation (unreviewed entries).

Member: NADP-retinol dehydrogenase (EC 1.1.1.300). Genes: Rdh10 (MALELE_R11000, A0A7K6GJG2)
  all-trans-retinol + NADP(+) = all-trans-retinal + NADPH + H(+) [RHEA:25033]

Pathway: retinol metabolism (cofactor metabolism) in Malurus elegans.
